O-Antigen nucleotide sugar biosynthesis - Sinorhizobium fredii HH103
KEGG pathway sfh00541
Organism: Sinorhizobium fredii HH103 (Prokaryotes > Bacteria > Alphaproteobacteria > Sinorhizobium)
Projected from a reference pathway through KEGG orthologs, so not all of it need apply to this organism.
Class: Metabolism > Glycan biosynthesis and metabolism

[CMP-KDO biosynthesis, ribulose-5P => CMP-KDO (module M00063, partly present)]
1) D-Ribulose 5-phosphate <=> D-Arabinose 5-phosphate. D-Arabinose 5-phosphate <=> D-Ribulose 5-phosphate (R01530, EC 5.3.1.13). Catalysed by arabinose-5-phosphate isomerase: kpsF (SFHH103_00222).
2) D-Arabinose 5-phosphate => 3-Deoxy-D-manno-octulosonate 8-phosphate. 3-Deoxy-D-manno-octulosonate 8-phosphate + Orthophosphate <=> Phosphoenolpyruvate + D-Arabinose 5-phosphate + H2O (R03254, EC 2.5.1.55). Catalysed by 2-dehydro-3-deoxyphosphooctonate aldolase (KDO 8-P synthase): kdsA (SFHH103_01165).
3) 3-Deoxy-D-manno-octulosonate 8-phosphate => 3-Deoxy-D-manno-octulosonate. Reaction R03350. No gene is listed for this step.
4) 3-Deoxy-D-manno-octulosonate => CMP-3-deoxy-D-manno-octulosonate. CTP + 3-Deoxy-D-manno-octulosonate <=> Diphosphate + CMP-3-deoxy-D-manno-octulosonate (R03351, EC 2.7.7.38). Catalysed by 3-deoxy-manno-octulosonate cytidylyltransferase (CMP-KDO synthetase): kdsB (SFHH103_03786).

[Further reactions]
  UDP-N-acetyl-alpha-D-glucosamine => UDP-2-acetamido-2,6-dideoxy-beta-L-arabino-hexos-4-ulose. UDP-N-acetyl-alpha-D-glucosamine <=> UDP-2-acetamido-2,6-dideoxy-beta-L-arabino-hexos-4-ulose + H2O (R09697, EC 4.2.1.115). Catalysed by UDP-N-acetylglucosamine 4,6-dehydratase: rkpL (SFHH103_06319).
  UDP-glucose => UDP-glucuronate. UDP-glucose + H2O + 2 NAD+ <=> UDP-glucuronate + 2 NADH + 2 H+ (R00286, EC 1.1.1.22). Catalysed by UDPglucose 6-dehydrogenase: rkpK (SFHH103_00768).
  Pseudaminic acid => CMP-pseudaminic acid. Pseudaminic acid + CTP <=> CMP-pseudaminic acid + Diphosphate (R09843, EC 2.7.7.81). Catalysed by pseudaminic acid cytidylyltransferase: rkpN (SFHH103_06317).
  D-Glucose 1-phosphate <=> CDP-glucose. CTP + D-Glucose 1-phosphate <=> Diphosphate + CDP-glucose (R00956, EC 2.7.7.33). Catalysed by glucose-1-phosphate cytidylyltransferase: rfbF (SFHH103_02299), rfbF (SFHH103_05709).
  UDP-N-acetyl-alpha-D-glucosamine => UDP-N-acetyl-2-amino-2-deoxy-D-glucuronate. UDP-N-acetyl-alpha-D-glucosamine + 2 NAD+ + H2O <=> UDP-N-acetyl-2-amino-2-deoxy-D-glucuronate + 2 NADH + 2 H+ (R00421, EC 1.1.1.136). Catalysed by UDP-N-acetyl-D-glucosamine dehydrogenase: SFHH103_05839.
  dTDP-4-oxo-6-deoxy-D-glucose <=> dTDP-4-dehydro-beta-L-rhamnose (R06514, EC 5.1.3.13). Catalysed by dTDP-4-dehydrorhamnose 3,5-epimerase: rfbC (SFHH103_02303), rfbC (SFHH103_05711).
  D-Glucose 1-phosphate <=> UDP-glucose. UTP + D-Glucose 1-phosphate <=> Diphosphate + UDP-glucose (R00289, EC 2.7.7.9). Catalysed by UTP--glucose-1-phosphate uridylyltransferase: exoN (SFHH103_02875), exoN (SFHH103_05373).
  N-Acetyl-alpha-D-glucosamine 1-phosphate => UDP-N-acetyl-alpha-D-glucosamine. UTP + N-Acetyl-alpha-D-glucosamine 1-phosphate <=> Diphosphate + UDP-N-acetyl-alpha-D-glucosamine (R00416, EC 2.7.7.23). Catalysed by bifunctional UDP-N-acetylglucosamine pyrophosphorylase / glucosamine-1-phosphate N-acetyltransferase: glmU (SFHH103_01358).

[Compounds on the reference map, across all species]
UDP-glucose; UDP-N-acetyl-alpha-D-glucosamine; GDP-mannose; D-Glucose 1-phosphate; CMP-N-acetylneuraminate; UDP-glucuronate; D-Ribulose 5-phosphate; UDP-N-acetyl-D-galactosamine; N-Acetylneuraminate; D-Mannose 6-phosphate; GDP-L-fucose; CDP-glucose; D-Mannose 1-phosphate; N-Acetyl-D-mannosamine; dTDP-4-dehydro-beta-L-rhamnose; dTDP-glucose; Ferricytochrome b5; Ferrocytochrome b5; D-Arabinose 5-phosphate; UDP-N-acetyl-D-mannosamine; 3-Deoxy-D-manno-octulosonate; CDP-4-dehydro-6-deoxy-D-glucose; GDP-4-dehydro-6-deoxy-D-mannose; CDP-abequose; UDP-L-rhamnose; UDP-L-iduronate; GDP-6-deoxy-D-talose; GDP-6-deoxy-D-mannose; dTDP-6-deoxy-beta-L-talose; dTDP-L-rhamnose; N-Glycoloyl-neuraminate; CDP-3,6-dideoxy-D-glucose; CDP-3,6-dideoxy-D-mannose; CMP-N-glycoloylneuraminate; UDP-4-dehydro-6-deoxy-D-glucose; CMP-3-deoxy-D-manno-octulosonate; N-Acetyl-D-mannosamine 6-phosphate; dTDP-4-amino-4,6-dideoxy-D-glucose; CDP-4-dehydro-3,6-dideoxy-D-glucose; dTDP-4-amino-4,6-dideoxy-D-galactose; 3-Deoxy-D-manno-octulosonate 8-phosphate; N-Acetyl-alpha-D-glucosamine 1-phosphate; UDP-N-acetyl-2-amino-2-deoxy-D-glucuronate; UDP-2-acetamido-4-dehydro-2,6-dideoxyglucose; UDP-2-acetamido-4-amino-2,4,6-trideoxy-alpha-D-glucose; Sedoheptulose 7-phosphate; dTDP-4-acetamido-4,6-dideoxy-D-glucose; UDP-N-acetyl-D-mannosaminouronate; N-Acetylneuraminate 9-phosphate; ADP-D-glycero-beta-D-manno-heptose; ADP-L-glycero-beta-D-manno-heptose; dTDP-D-fucose; D-glycero-beta-D-manno-Heptose 7-phosphate; D-glycero-beta-D-manno-Heptose 1-phosphate; D-glycero-beta-D-manno-Heptose 1,7-bisphosphate; dTDP-4-oxo-6-deoxy-D-glucose; dTDP-3-oxo-6-deoxy-D-glucose; dTDP-3-amino-3,6-dideoxy-D-glucose; UDP-N-acetyl-D-galactosaminuronic acid; UDP-L-Ara4N; UDP-L-Ara4FN; UDP-L-Ara4O; Undecaprenyl phosphate alpha-L-Ara4FN; Undecaprenyl phosphate alpha-L-Ara4N; CDP-4-dehydro-3,6-dideoxy-D-glucose epimer; CDP-ascarylose; UDP-4-keto-rhamnose; UDP-2,3-diacetamido-2,3-dideoxy-alpha-D-glucuronate; UDP-2,3-diacetamido-2,3-dideoxy-alpha-D-mannuronate; UDP-2-acetamido-2,6-dideoxy-beta-L-arabino-hexos-4-ulose; D-glycero-alpha-D-manno-Heptose 7-phosphate; D-glycero-alpha-D-manno-Heptose 1,7-bisphosphate; D-glycero-alpha-D-manno-Heptose 1-phosphate; GDP-D-glycero-alpha-D-manno-heptose; dTDP-3-amino-3,6-dideoxy-alpha-D-galactopyranose; dTDP-3-dehydro-6-deoxy-alpha-D-galactopyranose; UDP-4-amino-4,6-dideoxy-N-acetyl-beta-L-altrosamine; UDP-2,4-bis(acetamido)-2,4,6-trideoxy-beta-L-altropyranose; 2,4-Bis(acetamido)-2,4,6-trideoxy-beta-L-altropyranose; Pseudaminic acid; CMP-pseudaminic acid; dTDP-3-acetamido-3,6-dideoxy-alpha-D-galactopyranose; UDP-N,N'-diacetylbacillosamine; UDP-2-acetamido-3-amino-2,3-dideoxy-alpha-D-glucuronate; UDP-2-acetamido-2-deoxy-alpha-D-ribo-hex-3-uluronate; dTDP-4-acetamido-4,6-dideoxy-alpha-D-galactose; N,N'-Diacetyllegionaminate; CMP-N,N'-diacetyllegionaminate; 2,4-Diacetamido-2,4,6-trideoxy-D-mannopyranose; GDP-4-dehydro-3,6-dideoxy-alpha-D-mannose; GDP-beta-L-colitose; GDP-4-amino-4,6-dideoxy-alpha-D-mannose; GDP-4-acetamido-4,6-dideoxy-alpha-D-mannose; dTDP-alpha-D-fucofuranose; UDP-2-acetamido-2,6-dideoxy-beta-L-talose; UDP-2-acetamido-2,6-dideoxy-beta-L-lyxo-4-hexulose; UDP-N-acetyl-beta-L-fucosamine; 3-Deoxy-D-glycero-D-galacto-non-2-ulopyranosonate; 3-Deoxy-D-glycero-D-galacto-non-2-ulopyranosonate 9-phosphate; CMP-3-deoxy-D-glycero-D-galacto-non-2-ulopyranosonate; UDP-2-acetamido-2-deoxy-alpha-D-galacturonamide; UDP-2,3-dideoxy-2-acetamido-3-acetamidino-alpha-D-mannuronic acid; UDP-2-acetamido-4-(D-alanylamino)-2,4,6-trideoxy-alpha-D-glucopyranose; UDP-2-acetamido-4-(D-alanylamino)-2,4,6-trideoxy-alpha-D-mannopyranose; 2-Acetamido-4-(D-alanylamino)-2,4,6-trideoxy-D-mannopyranose; 5-N-Acetyl-7-N-(D-alanyl)-legionaminic acid; CMP-5-N-acetyl-7-N-(D-alanyl)-legionaminic acid; UDP-2,4-diacetamido-2,4,6-trideoxy-beta-L-idose; UDP-2,4-diacetamido-2,4,6-trideoxy-beta-L-gulose; 2,4-Diacetamido-2,4,6-trideoxy-beta-L-gulose; 5,7-Diacetamido-3,5,7,9-tetradeoxy-L-glycero-D-galacto-non-2-ulosonic acid; CMP-5,7-diacetamido-3,5,7,9-tetradeoxy-L-glycero-D-galacto-non-2-ulosonic acid; dTDP-3-acetamido-3,6-dideoxy-alpha-D-glucose; UDP-2-acetamido-2,6-dideoxy-alpha-D-galactose; UDP-2-acetamido-2,6-dideoxy-alpha-D-glucose; UDP-2,6-dideoxy-2-acetamidino-beta-L-galactose; UDP-4-amino-4,6-dideoxy-N-acetyl-beta-L-idosamine; GDP-N-formyl-alpha-D-perosamine; UDP-2-acetamido-4-amino-2,4,6-trideoxy-D-galactose; UDP-2-acetamido-2-deoxy-L-altruronic acid; UDP-N-acetyl-alpha-D-xylosamine; UDP-yelosamine

[Related pathways]
  Pentose phosphate pathway; Fructose and mannose metabolism; Amino sugar and nucleotide sugar metabolism; Lipopolysaccharide biosynthesis
